DTTP biosynthesis in Xylaria flabelliformis

Class: Pyrimidine metabolism. Proteins placed by automatic annotation (unreviewed entries).

Member: thymidylate synthase (EC 2.1.1.45). Genes: FHL15_002527 (A0A553I8U5)
  dUMP + (6R)-5,10-methylene-5,6,7,8-tetrahydrofolate = 7,8-dihydrofolate + dTMP [RHEA:12104]
